L-lysine biosynthesis via DAP pathway in Pontibacter virosus

Class: Amino-acid biosynthesis. Proteins placed by automatic annotation (unreviewed entries).

Sub-pathway: (S)-tetrahydrodipicolinate from L-aspartate
Step 1 of 4: aspartate kinase (EC 2.7.2.4). Genes: C8E01_11440 (A0A2U1AR51), C8E01_104187 (A0A2U1AZG4)
  L-aspartate + ATP = 4-phospho-L-aspartate + ADP [RHEA:23776]
Step 2 of 4: aspartate-semialdehyde dehydrogenase (EC 1.2.1.11). Genes: asd (C8E01_101362, A0A2U1B5Q9)
  L-aspartate 4-semialdehyde + phosphate + NADP(+) = 4-phospho-L-aspartate + NADPH + H(+) [RHEA:24284]
Step 3 of 4: 4-hydroxy-tetrahydrodipicolinate synthase (EC 4.3.3.7). Genes: dapA (C8E01_10886, A0A2U1AUW6)
  L-aspartate 4-semialdehyde + pyruvate = (2S,4S)-4-hydroxy-2,3,4,5-tetrahydrodipicolinate + H2O + H(+) [RHEA:34171]

Sub-pathway: DL-2,6-diaminopimelate from LL-2,6-diaminopimelate
Step 1 of 1: diaminopimelate epimerase (EC 5.1.1.7). Genes: dapF (C8E01_101243, A0A2U1B5C7)
  (2S,6S)-2,6-diaminopimelate = meso-2,6-diaminopimelate [RHEA:15393]

Sub-pathway: L-lysine from DL-2,6-diaminopimelate
Step 1 of 1: diaminopimelate decarboxylase (EC 4.1.1.20). Genes: lysA (C8E01_11441, A0A2U1AR41)
  meso-2,6-diaminopimelate + H(+) = L-lysine + CO2 [RHEA:15101]
